Solute transport > carrier-mediated transport > VIT family > iron cation transporter (VTL)
Selaginella moellendorffii, MapMan bin assignment (PLAZA 5.0)

Identifier: 24.2.12.3
Parent bin: Solute transport > carrier-mediated transport > VIT family

Genes assigned to this bin (4):
- SMO137G0087
- SMO147G0178
- SMO162G0006
- SMO365G0020
